Protein homeostasis > ubiquitin-proteasome system > ubiquitin-fold protein conjugation > ubiquitin conjugation (ubiquitylation) > polyubiquitination
Triticum turgidum, MapMan bin assignment (PLAZA 5.0)

Identifier: 19.2.2.1.5
Parent bin: Protein homeostasis > ubiquitin-proteasome system > ubiquitin-fold protein conjugation > ubiquitin conjugation (ubiquitylation)
Child terms with annotated genes: Protein homeostasis > ubiquitin-proteasome system > ubiquitin-fold protein conjugation > ubiquitin conjugation (ubiquitylation) > polyubiquitination > Ubc13-Uev1 conjugating E2 complex (10); Protein homeostasis > ubiquitin-proteasome system > ubiquitin-fold protein conjugation > ubiquitin conjugation (ubiquitylation) > polyubiquitination > ligating E3 protein (RGLG) (14)

Protein homeostasis > ubiquitin-proteasome system > ubiquitin-fold protein conjugation > ubiquitin conjugation (ubiquitylation) > polyubiquitination > Ubc13-Uev1 conjugating E2 complex (10):
TRITD1Av1G176510, TRITD5Bv1G109040, TRITD5Av1G130180, TRITD3Av1G216980, TRITD1Bv1G162570, TRITD4Bv1G013510, TRITD5Bv1G025840, TRITD4Av1G192750, TRITD5Av1G024500, TRITD3Bv1G202170

Protein homeostasis > ubiquitin-proteasome system > ubiquitin-fold protein conjugation > ubiquitin conjugation (ubiquitylation) > polyubiquitination > ligating E3 protein (RGLG) (14):
TRITD5Bv1G190380, TRITD5Av1G197270, TRITD3Av1G274910, TRITD7Bv1G118530, TRITD7Av1G086880, TRITD3Av1G238410, TRITD3Bv1G270030, TRITD5Bv1G065880, TRITD5Av1G062610, TRITD7Bv1G159420, TRITD7Av1G205240, TRITD3Bv1G228250, TRITD7Bv1G061230, TRITD7Av1G160300
